Vesicle trafficking > post-Golgi trafficking > vesicle tethering > TRAPP-II complex-specific components > component TRAPPC2L
Amborella trichopoda, MapMan bin assignment (PLAZA 5.0)

Identifier: 22.3.4.6.3
Parent bin: Vesicle trafficking > post-Golgi trafficking > vesicle tethering > TRAPP-II complex-specific components

Genes assigned to this bin (1):
- ATR0315G041
